A KEGG organism pathway
Organism: Novosphingobium capsulatum (Prokaryotes > Bacteria > Alphaproteobacteria > Novosphingobium)
The steps and any description are KEGG's general ones. This genome's genes are matched to them by orthology.
Only part of this genome's gene assignments is listed here.

Reactions:
* 2-Chloromaleylacetate => 2-Maleylacetate. 2-Chloromaleylacetate + NADH <=> 2-Maleylacetate + NAD+ + Cl- (R05355, EC 1.3.1.32). Catalysed by maleylacetate reductase: U0041_15815.
* 2,5-Dichloro-4-oxohex-2-enedioate => 2-Chloro-3-oxoadipate. 2,5-Dichloro-4-oxohex-2-enedioate + 2 NADH + 2 H+ <=> 2-Chloro-3-oxoadipate + Hydrochloric acid + 2 NAD+ (R06848, EC 1.3.1.32). Catalysed by maleylacetate reductase: U0041_15815.
* 2,3,5-Trichloromaleylacetate => 2,4-Dichloro-3-oxoadipate. 2,3,5-Trichloromaleylacetate + 2 NADH + 2 H+ <=> 2,4-Dichloro-3-oxoadipate + 2 NAD+ + Hydrochloric acid (R09137, EC 1.3.1.32). Catalysed by maleylacetate reductase: U0041_15815.
* 2,3,5-Trichloromaleylacetate => 2,4-Dichloro-3-oxoadipate. 2,3,5-Trichloromaleylacetate + 2 NADPH + 2 H+ <=> 2,4-Dichloro-3-oxoadipate + 2 NADP+ + Hydrochloric acid (R09138, EC 1.3.1.32). Catalysed by maleylacetate reductase: U0041_15815.

The pathway described above: Chlorocyclohexane and chlorobenzene degradation - Novosphingobium capsulatum
KEGG pathway ncp00361
Class: Metabolism > Xenobiotics biodegradation and metabolism
